# Acarbose and validamycin biosynthesis - Actinomyces urogenitalis
KEGG pathway auo00525
Organism: Actinomyces urogenitalis (Prokaryotes > Bacteria > Actinomycetota > Actinomyces)
Derived from the reference map by orthology, which does not show that the pathway is active here.
Class: Metabolism > Biosynthesis of other secondary metabolites

Reactions
- D-Glucose 1-phosphate => dTDP-glucose. dTTP + D-Glucose 1-phosphate <=> Diphosphate + dTDP-glucose (R02328, EC 2.7.7.24). Catalysed by glucose-1-phosphate thymidylyltransferase: R3I39_04310, rfbA (R3I39_04800).
- dTDP-glucose => dTDP-4-oxo-6-deoxy-D-glucose. dTDP-glucose <=> dTDP-4-oxo-6-deoxy-D-glucose + H2O (R06513, EC 4.2.1.46). Catalysed by dTDP-glucose 4,6-dehydratase: rfbB (R3I39_04685).

Compounds on the reference map, across all species
D-Glucose 1-phosphate; dTDP-glucose; dTDP-4-amino-4,6-dideoxy-D-glucose; Acarbose; dTDP-4-oxo-6-deoxy-D-glucose; Validamycin A; 2-epi-5-epi-Valiolone; 2-epi-5-epi-Valiolone 7-phosphate; 5-epi-Valiolone 7-phosphate; 5-epi-Valiolone; 2-Keto-5-epi-valiolone; Valienone; Valienone 7-phosphate; Salbostatin; Cetoniacytone A; Validoxylamine A; alpha-D-Sedoheptulopyranose 7-phosphate; Acarbose 7IV-phosphate; 5-epi-Valiolol 7-phosphate; 1-epi-Valienol 7-phosphate; 1,7-Diphospho-1-epi-valienol; NDP-1-epi-valienol 7-phosphate; dTDP-acarviose-7-phosphate; 1-epi-Valienol 1-phosphate; NDP-1-epi-valienol; Salbostatin 6'-phosphate; Validamine 7-phosphate; Validone 7-phosphate; Validoxylamine A 7'-phosphate; 2-Amino-5-epi-valiolone; 2-Aminovalienone; Cetoniacytone B; Validamycin B; Valienol 1-phosphate; GDP-valienol; Valienol 7-phosphate

Related pathways
- Pentose phosphate pathway; Amino sugar and nucleotide sugar metabolism
